Organism: Marchantia polymorpha
Source: MpolymorphaCyc enzyme list, placed on PMN pathways by enzyme name (computationally predicted pathway/genome database)

Steps:
1. D-ribulose-1,5-bisphosphate + dioxygen => 2-phosphoglycolate + 3-phospho-D-glycerate + 2 H+ (EC 1.13.11)
   no enzyme is linked to this step in the database
2. H2O + 2-phosphoglycolate => glycolate + phosphate (EC 3.1.3.18)
   enzyme: phosphoglycolate phosphatase, encoded by Mapoly0002s0250, Mapoly0002s0251, Mapoly0061s0103
3. glycolate + dioxygen => glyoxylate + hydrogen peroxide (EC 1.1.3.15)
   no enzyme is linked to this step in the database
4. glycine + hydroxypyruvate <=> glyoxylate + L-serine (EC 2.6.1.45)
   enzyme: serine-glyoxylate aminotransferase, encoded by Mapoly0001s0436, Mapoly0066s0091
5. H+ + hydroxypyruvate + NADH <=> D-glycerate + NAD+ (EC 1.1.1.29)
   no enzyme is linked to this step in the database
6. D-glycerate + ATP => H+ + 3-phospho-D-glycerate + ADP (EC 2.7.1.31)
   enzyme: D-glycerate 3-kinase, encoded by Mapoly0010s0209
7. glycine + a tetrahydrofolate + NAD+ => a 5,10-methylenetetrahydrofolate + ammonium + CO2 + NADH (EC 1.4.1.27)
   no enzyme is linked to this step in the database
   follows step 4
8. L-glutamate + glyoxylate <=> 2-oxoglutarate + glycine (EC 2.6.1.4)
   enzyme: glycine transaminase, encoded by Mapoly0001s0436, Mapoly0041s0090
   follows step 3
9. glycine + a 5,10-methylenetetrahydrofolate + H2O <=> L-serine + a tetrahydrofolate (EC 2.1.2.1)
   enzyme: 5,10-methylenetetrahydrofolate:glycine hydroxymethyltransferase, encoded by Mapoly0011s0165, Mapoly0096s0018, Mapoly0015s0122, Mapoly0015s0052
   follows step 7

Genes (11): Mapoly0002s0250, Mapoly0002s0251, Mapoly0061s0103, Mapoly0001s0436, Mapoly0066s0091, Mapoly0010s0209, Mapoly0041s0090, Mapoly0011s0165, Mapoly0096s0018, Mapoly0015s0122, Mapoly0015s0052

This is the pathway photorespiration

Identifier: PWY-181
Synonyms: C2 photorespiratory carbon oxidation cycle; PCO cycle
Pathway class: Photosynthesis
Linked pathways: glycolate -> glycolate and glyoxylate degradation II; hydrogen peroxide -> superoxide radicals degradation; 3-phospho-D-glycerate -> Calvin-Benson-Bassham cycle; D-ribulose-1,5-bisphosphate -> Calvin-Benson-Bassham cycle
Evidence in the reference record: computational

Summary (from the reference record of this pathway):
General Information: Rubisco (ribulose bisphosphate carboxylase/oxygenase) is a bifunctional enzyme that catalyzes both the carboxylation and oxygenation of D-ribulose-1,5-bisphosphate (RuBP). The carboxylation process is generally known as CO2 fixation (Calvin-Benson-Bassham cycle) whereas the oxygenation process is known as photorespiration (this pathway). Oxygenation of RuBP leads to the production of one molecule of 3-phospho-D-glycerate and one of 2-phosphoglycolate. The two substrates (O2 and CO2) are competitive with regard to rubisco, so that an increase in CO2 concentration inhibits oxygenation and vice versa. Another important factor influencing the rate of oxygenation is temperature. Photorespiration is enhanced by high temperature. The reasons for this are twofold: (i) as temperatures increase the solubility of CO2 diminishes more rapidly than that of O2 and (ii) the specificity factor (Ω) of Rubisco (which represents a measure of the relative specificity of CO2 with O2) decreases with increasing temperatures between 7°C and 35°C. Under conditions of low CO2 and high O2 concentrations, RuBP is oxidized to 3-phosphoglycerate and 2-phosphoglycolate. The latter cannot be used in the Calvin-Benson-Bassham cycle and, instead, is salvaged in the photorespiration pathway. This salvage pathway involves three types of organelles: chloroplasts, peroxisomes and mitochondria. The main features of this pathway include: (i) the conversion of two-carbon molecule, 2-phosphoglycolate, into glycine; (ii) the decarboxylation of two glycines, which generates serine, CO2 and NH3; and (iii) the conversion of the three-carbon serine into 3-phosphoglycerate, which re-enters the CO2 fixation Calvin-Benson-Bassham cycle. The first step of the pathway involves the dephosphorylation of 2-phosphoglycolate, which not only recycles Pi within the chloroplast but also prevents accumulation of 2-phosphoglycolate, a potent inhibitor of triose-P isomerase (EC 5.3.1.1). In its dephosphorylated form glycolate is exported to the cytoplasm where it is oxidized in the peroxisomes to glyoxylate. The hydrogen peroxide generated during this step is detoxified by catalases (see superoxide radicals degradation; [PMID 15012254]) in the peroxisome. Glyoxylate is then converted into glycine by two different enzymes: serine:glyoxylate aminotransferase (EC 2.6.1.45) and glutamate:glyoxylate aminotransferase (EC 2.6.1.4). The actual desired outcome is the conversion of glyoxylate into hydroxypyruvate, which is the other products of serine:glyoxylate aminotransferase (glyoxylate + L-serine ↔ hydroxypyruvate + glycine). Glycine is in fact converted into serine in the mitochondrion by glycine decarboxylase where it is extremely abundant. Glycine decarboxylase has four different subunit (P, H, T and L), which catalyze the transfer of a methylene group from glycine to tetrahydropteroyl mono-L-glutamate with the concomitant release of NH3 and CO2, and production of NADH. [Note: NH3, which is an extremely valuable resource, is efficiently refixed by glutamine synthetase (EC 6.3.1.2) in the chloroplast. Moreover, the release of CO2 during the formation of serine decreases the overall efficiency of photosynthesis.] The methylene group is then transferred to another glycine molecule to form serine by a serine hydroxylmetyltransferase (EC 2.1.2.1). Back in the peroxisome, serine is used to convert glyoxylate into hydroxypyruvate via serine:glyoxylate aminotransferase (EC 2.6.1.45) as mentioned above. The last of the peroxisome steps consists in the reduction of hydroxypyruvate into D-glycerate by an NADH-dependent hydroxypyruvate reductase. Glycerate is then redirected to the chloroplast where it is phosphorylated to 3-phospho-D-glycerate and reenters the Calvin cycle. The outcome of photorespiration is loss of CO2 and energy in photosynthetic cells. The biological function of photorespiration is not clear. One possibility is that photorespiration is necessary under conditions of high light intensity and low CO2 concentration (i.e. when stomata is closed under water stress) to dissipate excess ATP and reducing power from the photosynthesis light reactions, thus to prevent damage to the photosynthetic apparatus.
